Gluconeogenesis in Achromobacter insuavis

Class: Carbohydrate biosynthesis. Proteins placed by automatic annotation (unreviewed entries).

Member: phosphoenolpyruvate carboxykinase (GTP) (EC 4.1.1.32). Genes: pckG (LMG26845_03911, A0A6J5HWN6)
  oxaloacetate + GTP = phosphoenolpyruvate + GDP + CO2 [RHEA:10388]
Member: pyruvate, water dikinase (EC 2.7.9.2). Genes: ppsA (LMG26845_03038, A0A6J5HT90)
  pyruvate + ATP + H2O = phosphoenolpyruvate + AMP + phosphate + 2 H(+) [RHEA:11364]
Member: glucose-6-phosphate isomerase (EC 5.3.1.9). Genes: pgi_1 (LMG26845_00957, A0A6J4ZJC7), pgi_2 (LMG26845_03083, A0A6J5AA13)
  alpha-D-glucose 6-phosphate = beta-D-fructose 6-phosphate [RHEA:11816]
Member: triose-phosphate isomerase (EC 5.3.1.1). Genes: tpiA (LMG26845_00247, A0A6J4ZH34)
  D-glyceraldehyde 3-phosphate = dihydroxyacetone phosphate [RHEA:18585]
